5-phospho-alpha-D-ribose 1-diphosphate biosynthesis in Herpetosiphon geysericola

Class: Metabolic intermediate biosynthesis. Proteins placed by automatic annotation (unreviewed entries).

Sub-pathway: 5-phospho-alpha-D-ribose 1-diphosphate from D-ribose 5-phosphate (route I)
Step 1 of 1: ribose-phosphate diphosphokinase (EC 2.7.6.1). Genes: prs (SE18_19275, A0A0P6XIA3)
  D-ribose 5-phosphate + ATP = 5-phospho-alpha-D-ribose 1-diphosphate + AMP + H(+) [RHEA:15609]

Not placed at a step:
Member: phosphopentomutase (EC 5.4.2.7). Genes: deoB (SE18_06405, A0A0P6YYD0)
  2-deoxy-alpha-D-ribose 1-phosphate = 2-deoxy-D-ribose 5-phosphate [RHEA:27658]
  alpha-D-ribose 1-phosphate = D-ribose 5-phosphate [RHEA:18793]
